UDP-N-acetyl-D-glucosamine biosynthesis II

Organism: Oryza sativa japonica
Source: OryzaCyc PMN 17 (computationally predicted pathway/genome database)

Reaction steps:
1. D-glucopyranose + ATP => D-glucopyranose 6-phosphate + ADP + H+ (EC 2.7.1.1, 2.7.1.2; GLUCOKIN-RXN)
   no enzyme is linked to this step in the database
2. α-D-glucose 6-phosphate <=> β-D-fructofuranose 6-phosphate (EC 5.3.1.9; PGLUCISOM-RXN)
   enzyme: glucose-6-phosphate isomerase, encoded by Os03g0776000, Os09g0465600, Os08g0478800, Os06g0256500
3. L-glutamine + β-D-fructofuranose 6-phosphate <=> L-glutamate + D-glucosamine 6-phosphate (EC 2.6.1.16; L-GLN-FRUCT-6-P-AMINOTRANS-RXN)
   enzyme: glutamine--fructose-6-phosphate transaminase (isomerizing), encoded by Os12g0131150, Os12g0131100, Os11g0133700
4. D-glucosamine 6-phosphate + acetyl-CoA => N-acetyl-D-glucosamine 6-phosphate + H+ + coenzyme A (EC 2.3.1.4; GLUCOSAMINEPNACETYLTRANS-RXN)
   enzyme: glucosamine-phosphate N-acetyltransferase, encoded by Os02g0717700, Os09g0488000
5. N-acetyl-D-glucosamine 6-phosphate <=> N-acetyl-α-D-glucosamine 1-phosphate (EC 5.4.2.3; PHOSACETYLGLUCOSAMINEMUT-RXN)
   enzyme: phosphoacetylglucosamine mutase, encoded by Os07g0195400
6. UTP + N-acetyl-α-D-glucosamine 1-phosphate + H+ => UDP-N-acetyl-α-D-glucosamine + pyrophosphate (EC 2.7.7.23; NAG1P-URIDYLTRANS-RXN)
   enzyme: UDP-N-acetylglucosamine diphosphorylase, encoded by Os04g0613700, Os08g0206900

Genes (12): Os03g0776000, Os09g0465600, Os08g0478800, Os06g0256500, Os12g0131150, Os12g0131100, Os11g0133700, Os02g0717700, Os09g0488000, Os07g0195400, Os04g0613700, Os08g0206900

Identifier: UDPNACETYLGALSYN-PWY
Pathway class: UDP-N-acetyl-D-glucosamine Biosynthesis
References: PMID 16408321, 14555471, 9641678

Summary:
Supporting evidence for this pathway in Oryza sativa Japonica Group: This pathway is on the list of Common Viridiplantae Pathways (CVP) generated for the COMET project, which includes pathways that are thought to be present in all or most Viridiplantae species including algae. All UPP pathways are automatically imported into databases regardless of Pathologic predictions. Summary from MetaCyc: In both eukaryotes and prokaryotes, sugar and amino sugar residues are converted to sugar nucleotides prior to their incorporation into structural polysaccharides via UDP-sugar transferases. In this pathway, UDP-N-acetyl-D-glucosamine (UDP-GlcNAc) is the amino sugar nucleotide donor of N-acetyl-D-glucosamine (GlcNAc) residues for the biosynthesis of glycosylated proteins and cell surface structures. Two variations of this pathway exist, one in eukaryotes and one in prokaryotes. In the eukaryotic pathway shown here, fructose-6-phosphate produced during glycolysis (see pathway glycolysis III (from glucose)) is transaminated and isomerized to glucosamine-6-phosphate, followed by acetylation to N-acetyl-D-glucosamine-6-phosphate, isomerization to N-acetyl-D-glucosamine-1-phosphate, and uridylation to UDP-GlcNAc. In prokaryotes, the first and last reactions are similar to those of eukaryotes, but in the second and third reactions, glucosamine-6-phosphate is isomerized to glucosamine-1-phosphate, followed by its N acetylation to N-acetyl-D-glucosamine-1-phosphate (see pathway UDP-N-acetyl-D-glucosamine biosynthesis I). Reviewed in [PMID 16408321]. In eukaryotes this cytosolic pathway is highly regulated. UDP-GlcNAc donates GlcNAc residues for the biosynthesis of several classes of compounds, including N-linked glycans (see pathway protein N-glycosylation initial phase (eukaryotic)), glycosylphosphatidylinositol (GPI)-anchored proteins, glycolipids, and chitin, a homopolymer of GlcNac (in [PMID 14555471]). This pathway has been well studied both genetically and biochemically in yeast. The first committed, rate-limiting, step in hexosamine de novo biosynthesis is catalyzed by glucosamine-6-phosphate synthase (glutamine-fructose-6-phosphate amidotransferase). It is essentially irreversible and is regulated at the transcriptional and posttranslational levels, including feedback inhibition by UDP-GlcNAc (reviewed in [PMID 16408321]). This pathway has received consderable attention since it has the potential to influence both leptin production [PMID 9641678] and leptin responsiveness [PMID 23493533, 25446204]. In some bacteria, some fungi (but not yeast), and metazoa, UDP-GlcNAc can be converted to UDP-N-acetyl-D-galactosamine by UDP-N-acetyl-D-glucosamine 4-epimerase. N-acetyl-D-galactosamine is a component of several different kinds of cell surface structures and glycosylated proteins (see pathway UDP-N-acetyl-D-galactosamine biosynthesis I). A UDP-N-acetylglucosamine 2-epimerase (EC 5.1.3.14) produces UDP-N-acetyl-D-mannosamine for N-glycosylated mannoprotein biosynthesis. Reviewed in [PMID 16408321].
